Pathway: Tryptophan metabolism - Corynebacterium axilliensis
KEGG pathway caxi00380
Organism: Corynebacterium axilliensis (Prokaryotes > Bacteria > Actinomycetota > Corynebacterium)
Genes are placed on KEGG's reference pathway by orthology. The organism may not use every step.
Only part of this genome's gene assignments is listed here.
Class: Metabolism > Amino acid metabolism

Reactions
  2-Oxoadipate => Glutaryl-CoA. 2-Oxoadipate + CoA + NAD+ <=> Glutaryl-CoA + CO2 + NADH + H+ (R01933, EC 1.2.1.-). Catalysed by dihydrolipoyl dehydrogenase: lpdA (ACKFR8_10275).
